Pyridoxine 5'-phosphate biosynthesis in Sphingopyxis italica

Class: Cofactor biosynthesis. Proteins placed by automatic annotation (unreviewed entries).

Sub-pathway: pyridoxine 5'-phosphate from D-erythrose 4-phosphate
Step 5 of 5: pyridoxine 5'-phosphate synthase (EC 2.6.99.2). Genes: pdxJ (GGR90_003478, A0A7X5XTZ5)
  3-amino-2-oxopropyl phosphate + 1-deoxy-D-xylulose 5-phosphate = pyridoxine 5'-phosphate + phosphate + 2 H2O + H(+) [RHEA:15265]
